Pathway: Ascorbate and aldarate metabolism - Geothrix oryzae
KEGG pathway gex00053
Organism: Geothrix oryzae (Prokaryotes > Bacteria > Acidobacteriota > Geothrix)
Genes are placed on KEGG's reference pathway by orthology. The organism may not use every step.
Only part of this genome's gene assignments is listed here.
Class: Metabolism > Carbohydrate metabolism

UDP-GlcA/GalA biosynthesis, UDP-Glc => UDP-GlcA => UDP-GalA (module M00999, complete in this genome)
1) UDP-glucose => UDP-glucuronate. UDP-glucose + H2O + 2 NAD+ <=> UDP-glucuronate + 2 NADH + 2 H+ (R00286, EC 1.1.1.22). Catalysed by UDPglucose 6-dehydrogenase: GETHOR_10810.
2) UDP-glucuronate <=> UDP-D-galacturonate (R01385, EC 5.1.3.6). Catalysed by UDP-glucuronate 4-epimerase: GETHOR_21650.

Further reactions
  D-Glucuronolactone <=> D-Glucarate. D-Glucuronolactone + NAD+ + 2 H2O <=> D-Glucarate + NADH + H+ (R02957, EC 1.2.1.3). Catalysed by aldehyde dehydrogenase (NAD+): GETHOR_15110.
  2,5-Dioxopentanoate <=> 2-Oxoglutarate. 2,5-Dioxopentanoate + NADP+ + H2O <=> 2-Oxoglutarate + NADPH + H+ (R00264, EC 1.2.1.3). Catalysed by aldehyde dehydrogenase (NAD+): GETHOR_15110.
  5-Dehydro-4-deoxy-D-glucarate <=> 2-Hydroxy-3-oxopropanoate + Pyruvate. 5-Dehydro-4-deoxy-D-glucarate <=> Pyruvate + 2-Hydroxy-3-oxopropanoate (R02754, EC 4.1.2.20). Catalysed by 2-dehydro-3-deoxyglucarate aldolase: hpcH (GETHOR_07840).
  2-Hydroxy-3-oxopropanoate + Pyruvate <=> 2-Dehydro-3-deoxy-D-glucarate (R03277, EC 4.1.2.20). Catalysed by 2-dehydro-3-deoxyglucarate aldolase: hpcH.

Modules complete in this genome
  UDP-GlcA/GalA biosynthesis, UDP-Glc => UDP-GlcA => UDP-GalA (M00999)
